Menaquinone biosynthesis in Streptomyces turgidiscabies Car8

Class: Quinol/quinone metabolism. Proteins placed by automatic annotation (unreviewed entries).

Sub-pathway: menaquinol from 1,4-dihydroxy-2-naphthoate
Step 2 of 2: demethylmenaquinone methyltransferase (EC 2.1.1.163). Genes: menG (STRTUCAR8_04575, L7EZE0)
  a 2-demethylmenaquinol + S-adenosyl-L-methionine = a menaquinol + S-adenosyl-L-homocysteine + H(+) [RHEA:42640]

Not placed at a step:
Member: futalosine hydrolase (EC 3.2.2.26). Genes: mqnB (STRTUCAR8_06150, L7F089)
  futalosine + H2O = dehypoxanthine futalosine + hypoxanthine [RHEA:25904]
Member: aminodeoxyfutalosine synthase (EC 2.5.1.120). Genes: mqnE (STRTUCAR8_04660, L7EYG9)
  3-[(1-carboxyvinyl)-oxy]benzoate + S-adenosyl-L-methionine + H2O = 6-amino-6-deoxyfutalosine + hydrogencarbonate + L-methionine + H(+) [RHEA:33075]
Member: cyclic dehypoxanthinyl futalosine synthase (EC 1.21.98.1). Genes: mqnC (STRTUCAR8_04581, L7EXZ2)
  dehypoxanthine futalosine + S-adenosyl-L-methionine = cyclic dehypoxanthinylfutalosinate + 5'-deoxyadenosine + L-methionine + H(+) [RHEA:33083]
Member: 5,8-dihydroxy-2-naphthoate synthase (EC 4.1.99.29). Genes: mqnD (STRTUCAR8_06149, L7EZ51)
  cyclic dehypoxanthinylfutalosinate = 1,4-dihydroxy-6-naphthoate + dihydroxyacetone [RHEA:33087]
Member: chorismate dehydratase (EC 4.2.1.151). Genes: mqnA (STRTUCAR8_04633, L7EZG5)
  chorismate = 3-[(1-carboxyvinyl)-oxy]benzoate + H2O [RHEA:40051]
